One subsystem of EMBL GEMs Thermoflexus hugenholtzii JAD2, a genome-scale metabolic model of Thermoflexus hugenholtzii JAD2: 3 reactions and 3 genes.
The model file names no subsystems; reactions are grouped by the subsystem or pathway that their identifiers have in BiGG, VMH, KEGG or MetaCyc, so a group may be only a fragment of its pathway.

1. Deoxyadenosine kinase, EC 2.7.1.76
   ATP + Deoxyadenosine → ADP + DAMP + H+  (cytosol)
   Genes: WP_088572244.1

2. Deoxyguanosine kinase, EC 2.7.1.113, 2.7.1.145, 2.7.1.74
   ATP + Deoxyguanosine → ADP + DGMP + H+  (cytosol)
   Genes: CFB18_RS07090 [WP_088571102_1]

3. Nucleoside diphosphate kinase  ATPIDP, EC 2.7.4.6
   ATP + IDP → ADP + ITP  (cytosol)
   Genes: ndk [WP_088569907_1]

Subsystem: Purine metabolism